Pathway: Influenza A - Gallus gallus (chicken)
KEGG pathway gga05164
Organism: Gallus gallus (chicken) (Eukaryotes > Animals > Birds > Galliformes)
Derived from the reference map by orthology, which does not show that the pathway is active here.
Class: Human Diseases > Infectious disease: viral

Influenza is a contagious respiratory disease caused by influenza virus infection. Influenza A virus is responsible for both annual seasonal epidemics and periodic worldwide pandemics. Novel strains that cause pandemics arise from avian influenza virus by genetic reassortment among influenza viruses and two surface glycoproteins HA and NA form the basis of serologically distinct virus types. The innate immune system recognizes invaded virus through multiple mechanisms. Viral non-structural NS1 protein is a multifunctional virulence factor that interfere IFN-mediated antiviral response. It inhibits IFN production by blocking activation of transcription factors such as NF-kappa B and IRF3. NS1 further inhibits the activation of IFN-induced antiviral genes. PB1-F2 protein is another virulence factor that induce apoptosis of infected cells, which results in life-threatening bronchiolitis.

## Interactions and regulation (reference wiring, genes placed by orthology)
DNAJB1 inhibits DNAJC3.
DNAJC3 inhibits EIF2AK2.
EIF2AK2 phosphorylates EIF2S1.
TLR4 activates TICAM1.
TICAM1 indirectly activates CHUK/IKBKB.
CHUK/IKBKB phosphorylates NFKBIB/NFKBIA.
NFKBIB/NFKBIA dissociates from NFKB1/RELA.
NFKB1/RELA induces expression of IL1B, IL6, IL12A/IL12B, IL8L1/IL8L2, CCL5, IFNAL4 group (IFNAL4, IFNAL5, IFNAL6, IFNKL1, IFNA3, IFA3L, 100858177 [IFNA]) and IFNW1.
TLR7 activates MYD88.
MYD88 activates IRAK4.
IRAK4 activates CHUK/IKBKB and CHUK.
CHUK is linked to IRF7 (relation type not given).
IRF7 induces expression of IFNAL4 group and IFNW1.
TLR3 activates TICAM1.
IFIH1 activates MAVS.
MAVS indirectly activates CHUK/IKBKB.
MAVS activates TRAF3.
TRAF3 activates the complex of TBK1 + IKBKE.
CALCOCO2 inhibits TBK1.
IFNAL4 group activates IFNAR1/IFNAR2.
IFNAR1/IFNAR2 binds JAK1/TYK2.
JAK1/TYK2 activates STAT1/STAT2 by phosphorylation.
IFNW1 activates IFNAR1/IFNAR2.
INFG activates IFNGR1/IFNGR2.
IFNGR1/IFNGR2 binds JAK1/JAK2.
JAK1/JAK2 activates STAT1 by phosphorylation.
SOCS3 inhibits STAT1/STAT2.
TNFSF10 activates TNFRSF10B.
TNFRSF10B activates the complex of FADD + TRADD.
The complex of FADD + TRADD activates CASP8/CASP18.
CASP8/CASP18 activates BID and CASP3.
BID activates BAK1.
BAK1 activates CYCS.
CYCS activates CASP9.
CASP9 activates CASP3.
CASP1 indirectly activates IL1B and IL18.
PIK3R1 group (PIK3R1, PIK3R3, PIK3R2, PIK3CD, PIK3CB, PIK3CA) activates Phosphatidylinositol-3,4,5-trisphosphate.
Phosphatidylinositol-3,4,5-trisphosphate activates AKT1/AKT3/101750560 [AKT].
CIITA induces expression of BLB2 group (BLB2, MHCY2B1, MHCY2B6P, MHCY2B7, DMA, DMB2, MHCY2B2, BLA, BLB1).
FASLG activates FAS.
FAS activates the complex of FADD + TRADD.
RSAD2 inhibits FDPS.
APAF1 activates CASP9.
PRKCA indirectly activates RAF1.
RAF1 activates MAP2K1/MAP2K2 by phosphorylation.
MAP2K1/MAP2K2 activates MAPK3 by phosphorylation.

## Genes
FDPS (425061): farnesyl pyrophosphate synthase isoform X1 [K00787; EC 2.5.1.1, 2.5.1.10]
PIK3CD (419444): phosphatidylinositol 4,5-bisphosphate 3-kinase catalytic subunit delta isoform [K00922; EC 2.7.1.153]
PIK3CB (424826): phosphatidylinositol 4,5-bisphosphate 3-kinase catalytic subunit beta isoform [K00922; EC 2.7.1.153]
PIK3CA (424971): phosphatidylinositol 4,5-bisphosphate 3-kinase catalytic subunit alpha isoform [K00922; EC 2.7.1.153]
RNASEL (424410): 2-5A-dependent ribonuclease [K01165]
107049865: trypsin I-P1-like [K01312; EC 3.4.21.4]
107050394: trypsin I-P1 [K01312; EC 3.4.21.4]
107054567: trypsin II-P29 [K01312; EC 3.4.21.4]
107054568: trypsin II-P29 [K01312; EC 3.4.21.4]
107055578: trypsin I-P1-like [K01312; EC 3.4.21.4]
PRSS2 (396344): trypsin II-P29 precursor [K01312; EC 3.4.21.4]
PRSS3 (396345): trypsin I-P1 precursor [K01312; EC 3.4.21.4]
TRY1P1L1 (768817): trypsin I-P1-like [K01312; EC 3.4.21.4]
PLG (421580): plasminogen [K01315; EC 3.4.21.7]
PLGL (428593): plasminogen-like [K01315; EC 3.4.21.7]
CASP1 (395764): caspase-1 isoform X1 [K01370; EC 3.4.22.36]
APAF1 (417926): apoptotic protease-activating factor 1 isoform X3 [K02084]
CDK6 (420558): cyclin-dependent kinase 6 [K02091; EC 2.7.11.22]
CASP3 (395476): caspase-3 [K02187; EC 3.4.22.56]
FADD (423146): FAS-associated death domain protein [K02373]
NFKB1 (396033): nuclear factor NF-kappa-B p105 subunit [K02580]
NFKBIB (100858419): NF-kappa-B inhibitor beta [K02581]
PIK3R1 (427171): phosphatidylinositol 3-kinase regulatory subunit alpha isoform X2 [K02649]
PIK3R3 (429096): phosphatidylinositol 3-kinase regulatory subunit gamma isoform X2 [K02649]
PIK3R2 (771142): phosphatidylinositol 3-kinase regulatory subunit beta [K02649]
PRKCA (417430): protein kinase [K02677; EC 2.7.11.13]
TNFRSF1A (418325): tumor necrosis factor receptor superfamily member 1A precursor [K03158]
TRADD (415700): tumor necrosis factor receptor type 1-associated DEATH domain protein [K03171]
TRAF3 (423471): TNF receptor-associated factor 3 isoform X1 [K03174]
EIF2S1 (423279): eukaryotic translation initiation factor 2 subunit 1 [K03237]
RAF1 (396245): RAF proto-oncogene serine/threonine-protein kinase [K04366; EC 2.7.11.1]
MAP2K1 (415549): dual specificity mitogen-activated protein kinase kinase 1 [K04368; EC 2.7.12.2]
MAP2K2 (396349): dual specificity mitogen-activated protein kinase kinase 2 [K04369; EC 2.7.12.2]
MAPK3 (373953): mitogen-activated protein kinase 1 [K04371; EC 2.7.11.24]
FASLG (429064): tumor necrosis factor ligand superfamily member 6 [K04389]
FAS (395274): tumor necrosis factor receptor superfamily member 6 precursor [K04390]
CASP8 (395284): caspase-8 [K04398; EC 3.4.22.61]
CASP18 (693266): initiator caspase [K04398; EC 3.4.22.61]
CASP9 (426970): caspase-9 [K04399; EC 3.4.22.62]
JAK2 (374199): tyrosine-protein kinase JAK2 [K04447; EC 2.7.10.2]
101750560: RAC-beta serine/threonine-protein kinase [K04456; EC 2.7.11.1]
AKT1 (395928): RAC-alpha serine/threonine-protein kinase [K04456; EC 2.7.11.1]
AKT3 (421497): RAC-gamma serine/threonine-protein kinase isoform X1 [K04456; EC 2.7.11.1]
CHUK (423669): inhibitor of nuclear factor kappa-B kinase subunit alpha [K04467; EC 2.7.11.10]
CREBBP (416667): CREB-binding protein isoform X1 [K04498; EC 2.3.1.48]
EP300 (418000): histone acetyltransferase p300 [K04498; EC 2.3.1.48]
IL1B (395196): interleukin-1 beta [K04519]
INFG (396054): interferon gamma precursor [K04687]
SOCS3 (395299): suppressor of cytokine signaling 3 [K04696]
TNFSF10 (378894): tumor necrosis factor ligand superfamily member 10 [K04721]
TNFRSF10B (373904): tumor necrosis factor receptor superfamily member 10B precursor [K04722]
BID (395236): BH3-interacting domain death agonist [K04726]
MYD88 (420420): myeloid differentiation primary response protein MyD88 [K04729]
IRAK4 (417796): interleukin-1 receptor-associated kinase 4 [K04733; EC 2.7.11.1]
NFKBIA (396093): NF-kappa-B inhibitor alpha [K04734]
RELA (396027): transcription factor p65 [K04735]
IFNAR1 (395665): interferon alpha/beta receptor 1 precursor [K05130]
IFNAR2 (395664): interferon alpha/beta receptor 2 precursor [K05131]
IFNGR1 (421685): interferon gamma receptor 1 precursor [K05132]
IFNGR2 (418502): interferon gamma receptor 2 precursor [K05133]
TLR3 (422720): toll-like receptor 3 precursor [K05401]
TLR7 (418638): toll-like receptor 7 [K05404]
IL6 (395337): interleukin-6 precursor [K05405]
IL12A (407090): interleukin-12 subunit alpha precursor [K05406]
TBK1 (417825): serine/threonine-protein kinase TBK1 [K05410; EC 2.7.11.10]
IFNAL4 (100857744): interferon type A1/A2 [K05414]
IFNAL5 (100857947): interferon type A1/A2 [K05414]
100858177: interferon type A1/A2 [K05414]
IFNAL6 (100859032): interferon type A1/A2 [K05414]
IFNKL1 (101750245): interferon kappa isoform X2 [K05414]
IFNA3 (396398): interferon type A1/A2 precursor [K05414]
IFA3L (768614): interferon type A3 [K05414]
IFNW1 (554219): interferon type [K05415]
IL12B (404671): interleukin-12 subunit beta precursor [K05425]
IL18 (395312): interleukin-18 [K05482]
ACTB (396526): actin, cytoplasmic 1 [K05692]
ACTG1L (415296): actin, cytoplasmic type 5 [K05692]
ACTG1 (776816): actin, cytoplasmic 2 [K05692]
TICAM1 (100008585): TIR domain-containing adapter molecule 1 [K05842]
VDAC1 (416320): voltage-dependent anion-selective channel protein 1 [K05862]
SLC25A6 (374072): ADP/ATP translocase 3 [K05863]
SLC25A4 (422546): ADP/ATP translocase 1 [K05863]
SLC25A5 (772225): ADP/ATP translocase 2 [K05863]
BLB2 (101747454): uncharacterized protein LOC101747454 precursor [K06752]
MHCY2B1 (101748499): class II histocompatibility antigen, B-L beta chain-like isoform X1 [K06752]
MHCY2B6P (107057103): class II histocompatibility antigen, B-L beta chain-like [K06752]
MHCY2B7 (107057117): MHC class II antigen [K06752]
DMA (417050): MHCDMA; [K06752]
DMB2 (417051): major histocompatibility complex, class II, DM beta 2 precursor [K06752]
MHCY2B2 (425256): class II histocompatibility antigen, B-L beta chain isoform X1 [K06752]
BLA (430189): B-LA precursor [K06752]
BLB1 (693256): Major histocompatibility complex class II beta chain BLB1, (similar to HLA class II, [K06752]
IKBKB (426792): inhibitor of nuclear factor kappa-B kinase subunit beta [K07209; EC 2.7.11.10]
IKBKE (430480): inhibitor of nuclear factor kappa-B kinase subunit epsilon isoform X4 [K07211; EC 2.7.11.10]
RAB11AL (100858328): ras-related protein Rab-11A [K07904]
RAB11A (415544): ras-related protein Rab-11A [K07904]
RAB11B (420063): ras-related protein Rab-11B [K07905]
CIITA (416633): MHC class II transactivator isoform X1 [K08060; EC 2.7.11.1]
CYCS (420624): cytochrome c [K08738]
IRF7 (396330): interferon regulatory factor 3 [K09447]
DNAJB1 (107049075): dnaJ homolog subfamily [K09507]
DNAJC3 (418787): dnaJ homolog subfamily [K09523]
TMPRSS2 (418528): transmembrane protease serine 2 [K09633; EC 3.4.21.122]
TMPRSS4 (770454): transmembrane protease serine 4 [K09635; EC 3.4.21.-]
IL8L1 (395872): interleukin-8 precursor [K10030]
IL8L2 (396495): interleukin-8 precursor [K10030]
PMLL (100857563): protein PML [K10054; EC 2.3.2.-]
PML (415302): protein PML isoform X1 [K10054; EC 2.3.2.-]
CCND3 (419928): G1/S-specific cyclin-D3 [K10152]
TLR4 (417241): toll-like receptor 4 precursor [K10160]
TRIM25 (417401): E3 ubiquitin/ISG15 ligase TRIM25 [K10652; EC 2.3.2.27]
JAK1 (395681): tyrosine-protein kinase JAK1 [K11217; EC 2.7.10.2]
TYK2 (430113): non-receptor tyrosine-protein kinase TYK2 isoform X1 [K11219; EC 2.7.10.2]
STAT1 (424044): signal transducer and activator of transcription 1-alpha/beta [K11220]
STAT2 (100858732): signal transducer and activator of transcription 2 isoform X1 [K11221]
CCL5 (417465): C-C motif chemokine 5 precursor [K12499]
IFIH1 (424185): interferon-induced helicase C domain-containing protein 1 [K12647; EC 5.6.2.6]
MAVS (422936): mitochondrial antiviral-signaling protein [K12648]
NLRX1 (419755): NLR family member X1 isoform X2 [K12653]
ADAR (769675): double-stranded RNA-specific adenosine deaminase [K12968; EC 3.5.4.37]
BAK1 (419912): bcl-2 homologous antagonist/killer [K14021]
NXF1 (101748079): nuclear RNA export factor 1 [K14284]
NXT2 (422346): NTF2-related export protein 2 [K14285]
XPO1 (421192): exportin-1 [K14290]
NUP98 (430616): LOW QUALITY PROTEIN: nuclear pore complex protein Nup98-Nup96 [K14297]
RAE1 (419324): mRNA export factor [K14298]
PABPN1 (112531447): polyadenylate-binding protein 2 isoform X1 [K14396]
PABPN1L (769028): embryonic polyadenylate-binding protein 2 [K14396]
CPSF4 (416494): cleavage and polyadenylation specificity factor subunit 4 [K14404]
MX1 (395313): interferon-induced GTP-binding protein Mx [K14754]
KPNA6 (419656): importin subunit alpha-7 [K15042]
KPNA5 (421738): importin subunit alpha-6 isoform X2 [K15042]
KPNA7 (416488): importin subunit alpha-8 isoform X2 [K15043]
KPNA2 (417420): importin subunit alpha-1 [K15043]
RSAD2 (428650): radical S-adenosyl methionine domain-containing protein 2 [K15045]
HNRNPUL1 (776596): heterogeneous nuclear ribonucleoprotein U-like protein 1 [K15047]
EIF2AK2 (395147): interferon-induced, double-stranded RNA-activated protein kinase [K16195; EC 2.7.11.1]
PRKCB (416567): protein kinase [K19662; EC 2.7.11.13]
CALCOCO2 (419993): calcium-binding and coiled-coil domain-containing protein 2 [K21348]
KPNA1 (418271): importin subunit alpha-5 [K23940]
